One subsystem of 131111.13 (emmamglass/PATHGENN), a genome-scale metabolic model of Schaalia turicensis: 15 reactions and 21 genes.
The model file names no subsystems; reactions are grouped by the subsystem or pathway that their identifiers have in BiGG, VMH, KEGG or MetaCyc, so a group may be only a fragment of its pathway.
Gene identifiers with a prefix, such as tbw:NCTC13354_00132, appear to be sequence matches in KEGG and can belong to other species.

1. ATP:shikimate 3-phosphotransferase, EC 2.7.1.71
   Shikimate + ATP <=> 3-phosphoshikimate + ADP + H+  (cytosol)
   Genes: tbw:NCTC13354_00132 or soo:FBF35_05195

2. 3-Phosphoshikimate 1-Carboxyvinyltransferase, EC 2.5.1.19
   Phosphoenolpyruvate + 3-phosphoshikimate => Phosphate + 5-O--1-Carboxyvinyl-3-phosphoshikimate  (cytosol)
   Genes: soo:FBF35_03240

3. Chorismate Synthase, EC 4.2.3.5
   5-O--1-Carboxyvinyl-3-phosphoshikimate => Phosphate + Chorismate  (cytosol)
   Genes: soo:FBF35_05180 or brv:CFK39_00005

4. Chorismate Mutase, EC 5.4.99.5
   Chorismate => Prephenate  (cytosol)
   Genes: soo:FBF35_03890

5. Prephenate Dehydratase, EC 4.2.1.51, 4.2.1.91
   Prephenate + H+ => H2O + CO2 + Phenylpyruvate  (cytosol)
   Genes: cun:Cul210932_2191 or apm:HIMB5_00007260 or mhad:B586_04145 or soo:FBF35_10105

6. Prephenate Dehydrogenase, EC 1.3.1.12
   NAD + Prephenate => NADH + CO2 + p-hydroxyphenylpyruvate  (cytosol)
   Genes: soo:FBF35_05435

7. L-Arogenate hydro-lyase (decarboxylating), EC 4.2.1.51, 4.2.1.91
   Pretyrosine + H+ => H2O + CO2 + L-Phenylalanine  (cytosol)
   Genes: cun:Cul210932_2191 or apm:HIMB5_00007260 or mhad:B586_04145 or soo:FBF35_10105

8. Shikimate 5-Dehydrogenase, EC 1.1.1.25, 1.1.1.282
   NADP + Shikimate <=> NADPH + H+ + 3-Dehydroshikimate  (cytosol)
   Genes: soo:FBF35_05660 or psub:Pelsub_P0887 or ptp:RCA23_c30470

9. 3-DEHYDROQUINATE-DEHYDRATASE-RXN, EC 4.2.1.10
   5-Dehydroquinate <=> 3-Dehydroshikimate + H2O  (cytosol)
   Genes: soo:FBF35_03605

10. ANPRT, EC 2.4.2.18
   Anthranilate + PRPP => N-5-phosphoribosyl-anthranilate + PPi + H+  (cytosol)
   Genes: daa:AKL17_1428 or soo:FBF35_04570

11. 1-(2-Carboxyphenylamino)-1-deoxy-D-ribulose-5-phosphate, EC 4.1.1.48
   1-(2-carboxyphenylamino)-1-deoxyribulose 5-phosphate + H+ => H2O + CO2 + Indoleglycerol phosphate  (cytosol)
   Genes: soo:FBF35_05645

12. (1S,2R)-1-C-(Indol-3-Yl)Glycerol 3-Phosphate D-Glyceraldehyde-3-Phosphate-Lyase, EC 4.1.2.8, 4.2.1.20
   Indoleglycerol phosphate <=> indol + Glyceraldehyde3-phosphate  (cytosol)
   Genes: soo:FBF35_05640 or soo:FBF35_05635

13. L-Serine hydro-lyase (adding indoleglycerol-phosphate), EC 4.2.1.122, 4.2.1.20
   L-Serine + indol => L-Tryptophan + H2O  (cytosol)
   Genes: soo:FBF35_05640 or soo:FBF35_05635

14. Dahpsyn-Rxn.N, EC 2.5.1.54, 4.1.2.15
   H2O + Phosphoenolpyruvate + D-Erythrose4-phosphate => Phosphate + DAHP  (cytosol)
   Genes: soo:FBF35_04590

15. 3-Dehydroquinate-Synthase-Rxn.D, EC 4.2.3.4
   DAHP => 5-Dehydroquinate + Phosphate  (cytosol)
   Genes: tbw:NCTC13354_00132

Genes: tbw:NCTC13354_00132, soo:FBF35_05195, cun:Cul210932_2191, apm:HIMB5_00007260, mhad:B586_04145, soo:FBF35_10105, soo:FBF35_05180, brv:CFK39_00005, soo:FBF35_03890, soo:FBF35_03605, soo:FBF35_05435, soo:FBF35_05660, psub:Pelsub_P0887, ptp:RCA23_c30470, soo:FBF35_03240, daa:AKL17_1428, soo:FBF35_04570, soo:FBF35_05640, soo:FBF35_05635, soo:FBF35_05645, soo:FBF35_04590

Subsystem: Phenylalanine, tyrosine and tryptophan biosynthesis